Protein lipoylation via endogenous pathway in Ganoderma sinense ZZ0214-1

Class: Protein modification. Proteins placed by automatic annotation (unreviewed entries).

Sub-pathway: protein N(6)-(lipoyl)lysine from octanoyl-[acyl-carrier-protein]
Step 2 of 2: lipoyl synthase (EC 2.8.1.8). Genes: GSI_06828 (A0A2G8SEC1)
  [[Fe-S] cluster scaffold protein carrying a second [4Fe-4S](2+) cluster] + N(6)-octanoyl-L-lysyl-[protein] + 2 oxidized [2Fe-2S]-[ferredoxin] + 2 S-adenosyl-L-methionine + 4 H(+) = [[Fe-S] cluster scaffold protein] + N(6)-[(R)-dihydrolipoyl]-L-lysyl-[protein] + 4 Fe(3+) + 2 hydrogen sulfide + 2 5'-deoxyadenosine + 2 L-methionine + 2 reduced [2Fe-2S]-[ferredoxin] [RHEA:16585]

Not placed at a step:
Other members. Genes: GSI_07072 (A0A2G8SAZ0)
